Glycolysis in Litomosoides sigmodontis

Class: Carbohydrate degradation. Proteins placed by automatic annotation (unreviewed entries).

Sub-pathway: D-glyceraldehyde 3-phosphate and glycerone phosphate from D-glucose
Step 1 of 4: hexokinase (EC 2.7.1.1); glucokinase (EC 2.7.1.2). Genes: NLS_LOCUS7338 (A0A3P6TCJ1), NLS_LOCUS8548 (A0A3P6TJA1), NLS_LOCUS4214 (A0A3P6UN39)
  D-glucose + ATP = D-glucose 6-phosphate + ADP + H(+) [RHEA:17825]
  a D-hexose + ATP = a D-hexose 6-phosphate + ADP + H(+) [RHEA:22740]
  D-fructose + ATP = D-fructose 6-phosphate + ADP + H(+) [RHEA:16125]
Step 1 of 4: hexokinase (EC 2.7.1.1); glucokinase (EC 2.7.1.2); mannokinase (EC 2.7.1.7). Genes: NLS_LOCUS3896 (A0A3P6SQ44), NLS_LOCUS3848 (A0A3P6SYQ4)
  D-glucose + ATP = D-glucose 6-phosphate + ADP + H(+) [RHEA:17825]
  a D-hexose + ATP = a D-hexose 6-phosphate + ADP + H(+) [RHEA:22740]
  D-fructose + ATP = D-fructose 6-phosphate + ADP + H(+) [RHEA:16125]
  D-mannose + ATP = D-mannose 6-phosphate + ADP + H(+) [RHEA:11028]
Step 2 of 4: glucose-6-phosphate isomerase (EC 5.3.1.9). Genes: pgi (NLS_LOCUS3209, A0A3P6UG71)
  alpha-D-glucose 6-phosphate = beta-D-fructose 6-phosphate [RHEA:11816]
Step 3 of 4: 6-phosphofructokinase (EC 2.7.1.11). Genes: NLS_LOCUS260 (A0A3P6RX00), NLS_LOCUS5074 (A0A3P6SYU5), NLS_LOCUS6320 (A0A3P6TRE1)
  beta-D-fructose 6-phosphate + ATP = beta-D-fructose 1,6-bisphosphate + ADP + H(+) [RHEA:16109]
Step 4 of 4: fructose-bisphosphate aldolase (EC 4.1.2.13). Genes: NLS_LOCUS6009 (A0A3P6T4T4)
  beta-D-fructose 1,6-bisphosphate = D-glyceraldehyde 3-phosphate + dihydroxyacetone phosphate [RHEA:14729]

Sub-pathway: D-glyceraldehyde 3-phosphate from glycerone phosphate
Step 1 of 1: triose-phosphate isomerase (EC 5.3.1.1). Genes: tpi (S6FMC3), NLS_LOCUS1841 (A0A3P6SY06)
  D-glyceraldehyde 3-phosphate = dihydroxyacetone phosphate [RHEA:18585]

Sub-pathway: pyruvate from D-glyceraldehyde 3-phosphate
Step 2 of 5: phosphoglycerate kinase (EC 2.7.2.3). Genes: NLS_LOCUS5075 (A0A3P6TD42)
  (2R)-3-phosphoglycerate + ATP = (2R)-3-phospho-glyceroyl phosphate + ADP [RHEA:14801]
Step 3 of 5: phosphoglycerate mutase (2,3-diphosphoglycerate-dependent) (EC 5.4.2.11); phosphoglycerate mutase (2,3-diphosphoglycerate-independent) (EC 5.4.2.12). Genes: NLS_LOCUS6394 (A0A3P6TY09)
  (2R)-2-phosphoglycerate = (2R)-3-phosphoglycerate [RHEA:15901]
Step 5 of 5: pyruvate kinase (EC 2.7.1.40). Genes: NLS_LOCUS1987 (A0A3P6SSN5), NLS_LOCUS1985 (A0A3P6U854)
  pyruvate + ATP = phosphoenolpyruvate + ADP + H(+) [RHEA:18157]

Not placed at a step:
Other members. Genes: NLS_LOCUS1784 (A0A3P6SD48), NLS_LOCUS8415 (A0A3P6VC83)
